# Phenylalanine, tyrosine and tryptophan biosynthesis - Macrobrachium nipponense (oriental river prawn)
KEGG pathway mnz00400
Organism: Macrobrachium nipponense (oriental river prawn) (Eukaryotes > Animals > other Arthropods > Crustaceans)
The steps and any description are KEGG's general ones. This genome's genes are matched to them by orthology.
Class: Metabolism > Amino acid metabolism

## Reactions
* Phenylpyruvate <=> L-Phenylalanine. L-Phenylalanine + 2-Oxoglutarate <=> Phenylpyruvate + L-Glutamate (R00694, EC 2.6.1.1, 2.6.1.5). Catalysed by tyrosine aminotransferase: 135224516; aspartate aminotransferase, cytoplasmic: Got1 (135199992); aspartate aminotransferase, mitochondrial: 135213722, 135213723.
* 3-(4-Hydroxyphenyl)pyruvate <=> L-Tyrosine. L-Tyrosine + 2-Oxoglutarate <=> 3-(4-Hydroxyphenyl)pyruvate + L-Glutamate (R00734, EC 2.6.1.1, 2.6.1.5). Catalysed by tyrosine aminotransferase: 135224516; aspartate aminotransferase, cytoplasmic: Got1; aspartate aminotransferase, mitochondrial: 135213722, 135213723.
* L-Phenylalanine => L-Tyrosine. Tetrahydrobiopterin + L-Phenylalanine + Oxygen <=> Dihydrobiopterin + L-Tyrosine + H2O (R01795, EC 1.14.16.1). Catalysed by phenylalanine-4-hydroxylase: 135195781.
